Organism: Mycobacterium fragae. Proteins placed by automatic annotation (unreviewed entries).

Member: cytochrome-c oxidase (EC 7.1.1.9). Genes: AWC06_04700 (A0A1X1V7B6)
  4 Fe(II)-[cytochrome c] + O2 + 8 H(+)(in) = 4 Fe(III)-[cytochrome c] + 2 H2O + 4 H(+)(out) [RHEA:11436]

Pathway: oxidative phosphorylation (energy metabolism) in Mycobacterium fragae.
